A KEGG organism pathway
Organism: Tenebrio molitor (yellow mealworm) (Eukaryotes > Animals > Insects > Coleoptera)
Projected from a reference pathway through KEGG orthologs, so not all of it need apply to this organism.
Only part of this genome's gene assignments is listed here.

Genes:
- alpha-Man-IIb (138130093): alpha-mannosidase [K01191; EC 3.2.1.24]
- 138123167: putative glucosylceramidase 4 [K01201; EC 3.2.1.45]
- ENGase (138139000): mannosyl-glycoprotein endo-beta-N-acetylglucosaminidase [K01227; EC 3.2.1.96]
- 138133988: N4-(beta-N-acetylglucosaminyl)-L-asparaginase [K01444; EC 3.5.1.26]
- 138135894: lysosomal alpha-mannosidase-like [K12311; EC 3.2.1.24]
- 138135917: lysosomal alpha-mannosidase-like [K12311; EC 3.2.1.24]
- Hexo2 (138122181): (RefSeq) chitooligosaccharidolytic beta-N-acetylglucosaminidase [K12373; EC 3.2.1.52]
- 138123154: beta-hexosaminidase subunit beta-like [K12373; EC 3.2.1.52]
- 138123155: beta-hexosaminidase subunit alpha-like [K12373; EC 3.2.1.52]
- 138123156: beta-hexosaminidase subunit alpha-like [K12373; EC 3.2.1.52]
- 138123157: beta-hexosaminidase subunit alpha-like [K12373; EC 3.2.1.52]
- 138123159: beta-hexosaminidase subunit alpha-like [K12373; EC 3.2.1.52]
- 138123160: beta-hexosaminidase subunit beta-like [K12373; EC 3.2.1.52]
- 138123161: beta-hexosaminidase subunit alpha-like [K12373; EC 3.2.1.52]
- 138123162: beta-hexosaminidase subunit alpha-like [K12373; EC 3.2.1.52]
- Hexo1 (138124101): (RefSeq) chitooligosaccharidolytic beta-N-acetylglucosaminidase [K12373; EC 3.2.1.52]
- 138124962: uncharacterized protein [K12373; EC 3.2.1.52]
- 138125109: non-lysosomal glucosylceramidase [K17108; EC 3.2.1.45]
- fdl (138124899): beta-hexosaminidase Fdl [K20730; EC 3.2.1.52]
- Nag3 (138134866): beta-hexosaminidase Fdl [K20730; EC 3.2.1.52]

This pathway is Other glycan degradation - Tenebrio molitor (yellow mealworm).
KEGG pathway tmol00511
Class: Metabolism > Glycan biosynthesis and metabolism
